Valine, leucine and isoleucine biosynthesis in Zygosaccharomyces rouxii
Subsystem of ecModel_batch (Yeast-Species-GEMs, ec_Zygosaccharomyces_rouxii_GEM), a genome-scale metabolic model of Zygosaccharomyces rouxii. It holds 30 reactions and 12 genes.

reaction | equation | compartment | EC | gene rule | PMID
r_0097: acetolactate synthase | H+ + 2 pyruvate => 2-acetyllactic acid + CO2 | mitochondrion | 2.2.1.6 | (C5E4D3_ZYGRC and C5E1C9_ZYGRC) or C5E1C9_ZYGRC | -
r_0096No1: acetohydroxy acid isomeroreductase (No1) | 2-acetyllactic acid [mitochondrion] + H+ [mitochondrion] + NADPH [mitochondrion] + 0.00039683 prot_C5DRF8 [cytoplasm] => (R)-2,3-dihydroxy-3-methylbutanoate [mitochondrion] + NADP(+) [mitochondrion] | several | - | C5DRF8_ZYGRC | -
r_0352: dihydroxy-acid dehydratase (2,3-dihydroxy-3-methylbutanoate) | (R)-2,3-dihydroxy-3-methylbutanoate => 3-methyl-2-oxobutanoate + H2O | mitochondrion | 4.2.1.9 | C5E0C7_ZYGRC or C5E0C7_ZYGRC | -
r_0025: 2-isopropylmalate synthase | 3-methyl-2-oxobutanoate + acetyl-CoA + H2O => 2-isopropylmalate + CoA + H+ | mitochondrion | 2.3.3.13 | C5DRM6_ZYGRC or ZYRO0C05324g [C5DT42_ZYGRC] | -
r_1088_REVNo1: valine transaminase, mitochondiral (reversible) (No1) | 3-methyl-2-oxobutanoate [mitochondrion] + L-glutamate [mitochondrion] + 2.584e-07 prot_C5E1Q1 [cytoplasm] => 2-oxoglutarate [mitochondrion] + L-valine [mitochondrion] | several | - | C5E1Q1_ZYGRC | -
r_0664No1: isoleucine transaminase (No1) | 2-oxoglutarate [mitochondrion] + L-isoleucine [mitochondrion] + 2.584e-07 prot_C5E1Q1 [cytoplasm] => (S)-3-methyl-2-oxopentanoate [mitochondrion] + L-glutamate [mitochondrion] | several | - | C5E1Q1_ZYGRC | -
r_0664_REVNo1: isoleucine transaminase (reversible) (No1) | (S)-3-methyl-2-oxopentanoate [mitochondrion] + L-glutamate [mitochondrion] + 2.584e-07 prot_C5E1Q1 [cytoplasm] => 2-oxoglutarate [mitochondrion] + L-isoleucine [mitochondrion] | several | - | C5E1Q1_ZYGRC | -
r_0700No1: leucine transaminase (No1) | 2-oxoglutarate [mitochondrion] + L-leucine [mitochondrion] + 3.0933e-07 prot_C5E1Q1 [cytoplasm] => 4-methyl-2-oxopentanoate [mitochondrion] + L-glutamate [mitochondrion] | several | - | C5E1Q1_ZYGRC | -
r_0700_REVNo1: leucine transaminase (reversible) (No1) | 4-methyl-2-oxopentanoate [mitochondrion] + L-glutamate [mitochondrion] + 2.584e-07 prot_C5E1Q1 [cytoplasm] => 2-oxoglutarate [mitochondrion] + L-leucine [mitochondrion] | several | - | C5E1Q1_ZYGRC | -
r_1088No1: valine transaminase, mitochondiral (No1) | 2-oxoglutarate [mitochondrion] + L-valine [mitochondrion] + 2.2474e-07 prot_C5E1Q1 [cytoplasm] => 3-methyl-2-oxobutanoate [mitochondrion] + L-glutamate [mitochondrion] | several | - | C5E1Q1_ZYGRC | -
r_0689: L-serine deaminase | L-serine => ammonium + pyruvate | cytoplasm | 4.3.1.17, 4.3.1.19 | C5DZ64_ZYGRC or ZYRO0F15774g [C5DYU2_ZYGRC] | -
r_0692: L-threonine deaminase | L-threonine => 2-oxobutanoate + ammonium | cytoplasm | 4.3.1.17, 4.3.1.19 | C5DZ64_ZYGRC or ZYRO0F15774g [C5DYU2_ZYGRC] | -
r_0030No1: 2-oxo-4-methyl-3-carboxypentanoate decarboxylation (No1) | (2S)-2-isopropyl-3-oxosuccinate [mitochondrion] + H+ [mitochondrion] + 2.2474e-07 prot_C5E1Q1 [cytoplasm] => 4-methyl-2-oxopentanoate [mitochondrion] + CO2 [mitochondrion] | several | - | C5E1Q1_ZYGRC | -
r_0693No1: L-threonine deaminase (No1) | L-threonine [mitochondrion] + 9.6787e-07 prot_C5DQT2 [cytoplasm] => 2-oxobutanoate [mitochondrion] + ammonium [mitochondrion] | several | - | C5DQT2_ZYGRC | -
r_0016: 2-aceto-2-hydroxybutanoate synthase | 2-oxobutanoate + H+ + pyruvate => (S)-2-acetyl-2-hydroxybutanoate + CO2 | mitochondrion | 2.2.1.6 | (C5E4D3_ZYGRC and C5E1C9_ZYGRC) or C5E1C9_ZYGRC | -
r_0669No1: ketol-acid reductoisomerase (2-aceto-2-hydroxybutanoate) (No1) | (S)-2-acetyl-2-hydroxybutanoate [mitochondrion] + H+ [mitochondrion] + NADPH [mitochondrion] + 0.00039683 prot_C5DRF8 [cytoplasm] => (2R,3R)-2,3-dihydroxy-3-methylpentanoate [mitochondrion] + NADP(+) [mitochondrion] | several | - | C5DRF8_ZYGRC | -
r_0353: dihydroxy-acid dehydratase (2,3-dihydroxy-3-methylpentanoate) | (2R,3R)-2,3-dihydroxy-3-methylpentanoate => (S)-3-methyl-2-oxopentanoate + H2O | mitochondrion | 4.2.1.9 | C5E0C7_ZYGRC or C5E0C7_ZYGRC | -
r_0024: 2-isopropylmalate synthase | 3-methyl-2-oxobutanoate + acetyl-CoA + H2O => 2-isopropylmalate + CoA + H+ | cytoplasm | 2.3.3.13 | C5DRM6_ZYGRC or ZYRO0C05324g [C5DT42_ZYGRC] | -
r_0023_REVNo1: 2-isopropylmalate hydratase (reversible) (No1) | 2-isopropylmalate + 2.9965e-05 prot_C5E063 => 2-isopropylmaleic acid + H2O | cytoplasm | - | C5E063_ZYGRC | -
r_0023No1: 2-isopropylmalate hydratase (No1) | 2-isopropylmaleic acid + H2O + 2.9965e-05 prot_C5E063 => 2-isopropylmalate | cytoplasm | - | C5E063_ZYGRC | -
r_0060_REVNo1: 3-isopropylmalate dehydratase (reversible) (No1) | 2-isopropylmaleic acid + H2O + 2.9965e-05 prot_C5E063 => (2R,3S)-3-isopropylmalate | cytoplasm | - | C5E063_ZYGRC | -
r_0060No1: 3-isopropylmalate dehydratase (No1) | (2R,3S)-3-isopropylmalate + 2.9965e-05 prot_C5E063 => 2-isopropylmaleic acid + H2O | cytoplasm | - | C5E063_ZYGRC | -
r_0061No1: 3-isopropylmalate dehydrogenase (No1) | (2R,3S)-3-isopropylmalate + NAD + 3.0694e-05 prot_Q96WI0 => (2S)-2-isopropyl-3-oxosuccinate + H+ + NADH | cytoplasm | - | LEU3 [LEU3_ZYGRC] | -
r_0029No1: 2-oxo-4-methyl-3-carboxypentanoate decarboxylation (No1) | (2S)-2-isopropyl-3-oxosuccinate + H+ + 2.2474e-07 prot_C5E1Q1 => 4-methyl-2-oxopentanoate + CO2 | cytoplasm | - | C5E1Q1_ZYGRC | -
r_0699_REVNo1: leucine transaminase (reversible) (No1) | 4-methyl-2-oxopentanoate + L-glutamate + 2.584e-07 prot_C5E1Q1 => 2-oxoglutarate + L-leucine | cytoplasm | - | C5E1Q1_ZYGRC | -
r_0663No1: isoleucine transaminase (No1) | 2-oxoglutarate + L-isoleucine + 2.584e-07 prot_C5E1Q1 => (S)-3-methyl-2-oxopentanoate + L-glutamate | cytoplasm | - | C5E1Q1_ZYGRC | -
r_0663_REVNo1: isoleucine transaminase (reversible) (No1) | (S)-3-methyl-2-oxopentanoate + L-glutamate + 2.584e-07 prot_C5E1Q1 => 2-oxoglutarate + L-isoleucine | cytoplasm | - | C5E1Q1_ZYGRC | -
r_0699No1: leucine transaminase (No1) | 2-oxoglutarate + L-leucine + 3.0933e-07 prot_C5E1Q1 => 4-methyl-2-oxopentanoate + L-glutamate | cytoplasm | - | C5E1Q1_ZYGRC | -
r_1087_REVNo1: valine transaminase (reversible) (No1) | 3-methyl-2-oxobutanoate + L-glutamate + 2.584e-07 prot_C5E1Q1 => 2-oxoglutarate + L-valine | cytoplasm | - | C5E1Q1_ZYGRC | -
r_1087No1: valine transaminase (No1) | 2-oxoglutarate + L-valine + 2.2474e-07 prot_C5E1Q1 => 3-methyl-2-oxobutanoate + L-glutamate | cytoplasm | - | C5E1Q1_ZYGRC | -